Organism: Syncephalis pseudoplumigaleata. Proteins placed by automatic annotation (unreviewed entries).

Other members. Genes: SYNPS1DRAFT_3409 (A0A4P9Z2R4)

Pathway: IMP biosynthesis via salvage pathway (purine metabolism) in Syncephalis pseudoplumigaleata.
